# Selenocompound metabolism - Micropruina glycogenica
KEGG pathway mgg00450
Organism: Micropruina glycogenica (Prokaryotes > Bacteria > Actinomycetota > Micropruina)
Projected from a reference pathway through KEGG orthologs, so not all of it need apply to this organism.
Class: Metabolism > Metabolism of other amino acids

Reactions:
L-Selenocysteine => L-Alanine + Hydrogen selenide. L-Selenocysteine + Reduced acceptor <=> Hydrogen selenide + L-Alanine + Acceptor (R03599, EC 4.4.1.16). Catalysed by cysteine desulfurase / selenocysteine lyase: sufS (MPLG2_2034).
Hydrogen selenide => Selenophosphoric acid. ATP + Hydrogen selenide + H2O <=> AMP + Selenophosphoric acid + Orthophosphate (R03595, EC 2.7.9.3). Catalysed by selenide, water dikinase: selD (MPLG2_0502).
L-Seryl-tRNA(Sec) + Selenophosphoric acid => L-Selenocysteinyl-tRNA(Sec). L-Seryl-tRNA(Sec) + Selenophosphoric acid <=> L-Selenocysteinyl-tRNA(Sec) + Orthophosphate (R08219, EC 2.9.1.1). Catalysed by L-seryl-tRNA(Ser) seleniumtransferase: selA (MPLG2_0503).
Selenate => Adenylyl selenate. ATP + Selenate <=> Diphosphate + Adenylyl selenate (R04929, EC 2.7.7.4). Catalysed by sulfate adenylyltransferase subunit 1: cysN (MPLG2_0371); sulfate adenylyltransferase subunit 2: MPLG2_0372.
L-Selenocysteine => L-Selenocystathionine. O-Phosphorylhomoserine + L-Selenocysteine <=> L-Selenocystathionine + Orthophosphate (R04944, EC 2.5.1.48). Catalysed by cystathionine gamma-synthase: metB (MPLG2_1064), metB (MPLG2_0128).
L-Selenocystathionine => Selenohomocysteine. L-Selenocystathionine + H2O <=> Selenohomocysteine + Ammonia + Pyruvate (R04941, EC 4.4.1.13). Catalysed by cysteine-S-conjugate beta-lyase: MPLG2_1055.
Selenohomocysteine => L-Selenomethionine. Selenohomocysteine + 5-Methyltetrahydropteroyltri-L-glutamate <=> L-Selenomethionine + Tetrahydropteroyltri-L-glutamate (R09365, EC 2.1.1.13). Catalysed by 5-methyltetrahydrofolate--homocysteine methyltransferase: metH (MPLG2_1410).
L-Selenomethionine => Selenomethionyl-tRNA(Met). ATP + L-Selenomethionine + tRNA(Met) <=> AMP + Diphosphate + Selenomethionyl-tRNA(Met) (R04773, EC 6.1.1.10). Catalysed by methionyl-tRNA synthetase: metG (MPLG2_2230).
L-Selenocysteine => L-Selenocystathionine. O-Succinyl-L-homoserine + L-Selenocysteine <=> L-Selenocystathionine + Succinate (R04946, EC 2.5.1.48). Catalysed by cystathionine gamma-synthase: metB.
Selenite => Hydrogen selenide. Hydrogen selenide + 3 NADP+ + 3 H2O <=> Selenite + 3 NADPH + 5 H+ (R03596, EC 1.8.1.9). Catalysed by thioredoxin reductase (NADPH): MPLG2_3090, trxB (MPLG2_3120).
Methylselenic acid => Methaneselenol. 2 NADPH + 2 H+ + Methylselenic acid <=> 2 NADP+ + 2 H2O + Methaneselenol (R09372, EC 1.8.1.9). Catalysed by thioredoxin reductase (NADPH): MPLG2_3090, trxB.
